Methylglyoxal degradation in Botrytis tulipae

Class: Secondary metabolite metabolism. Proteins placed by automatic annotation (unreviewed entries).

Sub-pathway: (R)-lactate from methylglyoxal
Step 1 of 2: lactoylglutathione lyase (EC 4.4.1.5). Genes: BTUL_0021g00780 (A0A4Z1F0K4)
  (R)-S-lactoylglutathione = methylglyoxal + glutathione [RHEA:19069]
Step 2 of 2: hydroxyacylglutathione hydrolase (EC 3.1.2.6). Genes: BTUL_0003g01510 (A0A4Z1F4U0)
  an S-(2-hydroxyacyl)glutathione + H2O = a 2-hydroxy carboxylate + glutathione + H(+) [RHEA:21864]
